Disease: immunodeficiency 116
Species: Mus musculus
Database: Rat Genome Database disease ontology annotations
Description: A T cell deficiency that is characterized by the onset of recurrent upper and lower respiratory tract infections in infancy or early childhood and that has material basis in homozygous mutation in the CD8-alpha gene on chromosome 2p12.
Identifier: DOID:0061082
Synonyms: CD8A-RELATED CONDITION; CD8 Deficiency, Familial
Parent terms: is a autosomal recessive disease; is a T cell deficiency
Evidence codes: ISO sequence orthology

Genes annotated directly (1):
- Cd8a (CD8 subunit alpha): ISO from CTD; ISO from OMIM; ISO from ClinVar PMID:11435463
